Regulon: ONIVA06G07190 targets (part 1 of 2)
Species: Oryza nivara
Database: PlantRegMap
Method: promoter scan with the factor's binding motif, no further support

Genes with the motif in their promoter (2692):
EPlONIG00000000088, EPlONIG00000000090, EPlONIG00000000101, EPlONIG00000000261, EPlONIG00000000342, EPlONIG00000000367, EPlONIG00000000402, EPlONIG00000000407, EPlONIG00000000437, EPlONIG00000000459, EPlONIG00000000478, EPlONIG00000000479, EPlONIG00000000503, EPlONIG00000000545, EPlONIG00000000577, EPlONIG00000000600, EPlONIG00000000733, EPlONIG00000000908, EPlONIG00000000911, EPlONIG00000000953, EPlONIG00000001031, EPlONIG00000001117, EPlONIG00000001182, EPlONIG00000001212, EPlONIG00000001247,
EPlONIG00000001274, EPlONIG00000001405, EPlONIG00000001406, EPlONIG00000001418, EPlONIG00000001419, EPlONIG00000001442, EPlONIG00000001449, EPlONIG00000001477, EPlONIG00000001482, EPlONIG00000001491, EPlONIG00000001510, EPlONIG00000001520, EPlONIG00000001551, EPlONIG00000001662, EPlONIG00000001670, EPlONIG00000001683, EPlONIG00000001713, EPlONIG00000001751, EPlONIG00000001861, EPlONIG00000001895, EPlONIG00000001932, EPlONIG00000001957, ONIVA01G00100, ONIVA01G00200, ONIVA01G00400,
ONIVA01G00420, ONIVA01G00440, ONIVA01G00480, ONIVA01G00740, ONIVA01G00810, ONIVA01G00820, ONIVA01G01240, ONIVA01G01540, ONIVA01G01600, ONIVA01G01730, ONIVA01G01770, ONIVA01G01780, ONIVA01G02020, ONIVA01G02170, ONIVA01G02560, ONIVA01G02580, ONIVA01G02820, ONIVA01G02900, ONIVA01G02910, ONIVA01G02920, ONIVA01G03020, ONIVA01G03030, ONIVA01G03050, ONIVA01G03210, ONIVA01G03320,
ONIVA01G03410, ONIVA01G03770, ONIVA01G03980, ONIVA01G04320, ONIVA01G04440, ONIVA01G04550, ONIVA01G04790, ONIVA01G04890, ONIVA01G04940, ONIVA01G05080, ONIVA01G05110, ONIVA01G05210, ONIVA01G05240, ONIVA01G05440, ONIVA01G05450, ONIVA01G05540, ONIVA01G05570, ONIVA01G05690, ONIVA01G05730, ONIVA01G05820, ONIVA01G05840, ONIVA01G05870, ONIVA01G05980, ONIVA01G06000, ONIVA01G06080,
ONIVA01G06190, ONIVA01G06210, ONIVA01G06230, ONIVA01G06540, ONIVA01G06630, ONIVA01G06900, ONIVA01G06930, ONIVA01G07100, ONIVA01G07180, ONIVA01G07250, ONIVA01G07260, ONIVA01G07300, ONIVA01G07490, ONIVA01G07770, ONIVA01G07790, ONIVA01G07820, ONIVA01G07930, ONIVA01G07970, ONIVA01G08030, ONIVA01G08090, ONIVA01G08140, ONIVA01G08290, ONIVA01G08550, ONIVA01G08840, ONIVA01G08920,
ONIVA01G09180, ONIVA01G09880, ONIVA01G10030, ONIVA01G10080, ONIVA01G10190, ONIVA01G10270, ONIVA01G10320, ONIVA01G10530, ONIVA01G10670, ONIVA01G10690, ONIVA01G10740, ONIVA01G11030, ONIVA01G11250, ONIVA01G11560, ONIVA01G11600, ONIVA01G11640, ONIVA01G11680, ONIVA01G11750, ONIVA01G12030, ONIVA01G12090, ONIVA01G12210, ONIVA01G12350, ONIVA01G12430, ONIVA01G12520, ONIVA01G12660,
ONIVA01G12760, ONIVA01G13010, ONIVA01G13090, ONIVA01G13130, ONIVA01G13170, ONIVA01G13360, ONIVA01G13390, ONIVA01G13480, ONIVA01G13540, ONIVA01G13560, ONIVA01G13580, ONIVA01G13910, ONIVA01G13980, ONIVA01G13990, ONIVA01G14000, ONIVA01G14010, ONIVA01G14140, ONIVA01G14160, ONIVA01G14250, ONIVA01G14290, ONIVA01G14320, ONIVA01G14350, ONIVA01G14370, ONIVA01G14750, ONIVA01G14770,
ONIVA01G14890, ONIVA01G14910, ONIVA01G14920, ONIVA01G15080, ONIVA01G15180, ONIVA01G15190, ONIVA01G15410, ONIVA01G15550, ONIVA01G15770, ONIVA01G15780, ONIVA01G16250, ONIVA01G16330, ONIVA01G17030, ONIVA01G17050, ONIVA01G17120, ONIVA01G17260, ONIVA01G17380, ONIVA01G17530, ONIVA01G17660, ONIVA01G17870, ONIVA01G18060, ONIVA01G18110, ONIVA01G18390, ONIVA01G18630, ONIVA01G19040,
ONIVA01G19230, ONIVA01G19460, ONIVA01G19490, ONIVA01G19530, ONIVA01G19630, ONIVA01G19680, ONIVA01G20170, ONIVA01G20220, ONIVA01G20240, ONIVA01G20380, ONIVA01G20460, ONIVA01G20540, ONIVA01G21030, ONIVA01G21240, ONIVA01G21400, ONIVA01G21580, ONIVA01G21930, ONIVA01G22010, ONIVA01G22310, ONIVA01G22450, ONIVA01G22770, ONIVA01G23090, ONIVA01G23340, ONIVA01G23500, ONIVA01G23540,
ONIVA01G23560, ONIVA01G23690, ONIVA01G23790, ONIVA01G23900, ONIVA01G23920, ONIVA01G24090, ONIVA01G24110, ONIVA01G24330, ONIVA01G25020, ONIVA01G25290, ONIVA01G25320, ONIVA01G25530, ONIVA01G25870, ONIVA01G25890, ONIVA01G25910, ONIVA01G26160, ONIVA01G26490, ONIVA01G26740, ONIVA01G26770, ONIVA01G26860, ONIVA01G26870, ONIVA01G27100, ONIVA01G27150, ONIVA01G27170, ONIVA01G27180,
ONIVA01G27200, ONIVA01G27210, ONIVA01G27240, ONIVA01G27360, ONIVA01G27440, ONIVA01G27750, ONIVA01G27790, ONIVA01G27840, ONIVA01G28100, ONIVA01G28310, ONIVA01G28380, ONIVA01G28580, ONIVA01G28590, ONIVA01G29120, ONIVA01G29240, ONIVA01G29340, ONIVA01G29380, ONIVA01G29500, ONIVA01G29620, ONIVA01G29690, ONIVA01G30290, ONIVA01G30660, ONIVA01G30850, ONIVA01G30900, ONIVA01G31070,
ONIVA01G31160, ONIVA01G31170, ONIVA01G31220, ONIVA01G31230, ONIVA01G31240, ONIVA01G31600, ONIVA01G32040, ONIVA01G32240, ONIVA01G32750, ONIVA01G32940, ONIVA01G33490, ONIVA01G33630, ONIVA01G33800, ONIVA01G34070, ONIVA01G34170, ONIVA01G34240, ONIVA01G34320, ONIVA01G34370, ONIVA01G34430, ONIVA01G34510, ONIVA01G34530, ONIVA01G34570, ONIVA01G34790, ONIVA01G35160, ONIVA01G35340,
ONIVA01G35360, ONIVA01G35850, ONIVA01G36010, ONIVA01G36350, ONIVA01G36360, ONIVA01G37090, ONIVA01G37630, ONIVA01G37640, ONIVA01G37810, ONIVA01G37960, ONIVA01G38060, ONIVA01G38090, ONIVA01G38430, ONIVA01G38490, ONIVA01G38570, ONIVA01G38800, ONIVA01G38910, ONIVA01G39340, ONIVA01G39500, ONIVA01G39650, ONIVA01G39950, ONIVA01G40320, ONIVA01G40400, ONIVA01G40520, ONIVA01G41180,
ONIVA01G41430, ONIVA01G41630, ONIVA01G41680, ONIVA01G41700, ONIVA01G41850, ONIVA01G41910, ONIVA01G42080, ONIVA01G42230, ONIVA01G42240, ONIVA01G42260, ONIVA01G42370, ONIVA01G42930, ONIVA01G43040, ONIVA01G43260, ONIVA01G43300, ONIVA01G43310, ONIVA01G43570, ONIVA01G43800, ONIVA01G44170, ONIVA01G44190, ONIVA01G44360, ONIVA01G44480, ONIVA01G44490, ONIVA01G44680, ONIVA01G44790,
ONIVA01G45170, ONIVA01G45300, ONIVA01G45350, ONIVA01G45390, ONIVA01G45700, ONIVA01G46050, ONIVA01G46060, ONIVA01G46220, ONIVA01G46510, ONIVA01G46600, ONIVA01G46650, ONIVA01G46680, ONIVA01G46960, ONIVA01G47360, ONIVA01G47550, ONIVA01G47700, ONIVA01G47940, ONIVA01G48340, ONIVA01G48470, ONIVA01G48860, ONIVA01G49090, ONIVA01G49290, ONIVA01G49640, ONIVA01G49650, ONIVA01G49850,
ONIVA01G50460, ONIVA01G50660, ONIVA01G51340, ONIVA01G51440, ONIVA01G51540, ONIVA01G51550, ONIVA01G51650, ONIVA01G51710, ONIVA01G51900, ONIVA01G52160, ONIVA02G00010, ONIVA02G00330, ONIVA02G00720, ONIVA02G00820, ONIVA02G00980, ONIVA02G01010, ONIVA02G01100, ONIVA02G01140, ONIVA02G01150, ONIVA02G01190, ONIVA02G01350, ONIVA02G01450, ONIVA02G01610, ONIVA02G01650, ONIVA02G01690,
ONIVA02G01770, ONIVA02G02120, ONIVA02G02190, ONIVA02G02350, ONIVA02G03030, ONIVA02G03270, ONIVA02G03280, ONIVA02G03420, ONIVA02G03610, ONIVA02G03660, ONIVA02G03960, ONIVA02G04530, ONIVA02G04600, ONIVA02G04610, ONIVA02G05060, ONIVA02G05230, ONIVA02G05300, ONIVA02G05340, ONIVA02G05360, ONIVA02G05830, ONIVA02G06000, ONIVA02G06040, ONIVA02G06280, ONIVA02G06360, ONIVA02G06510,
ONIVA02G06580, ONIVA02G06660, ONIVA02G06670, ONIVA02G06720, ONIVA02G07000, ONIVA02G07230, ONIVA02G07250, ONIVA02G07310, ONIVA02G07440, ONIVA02G07460, ONIVA02G07500, ONIVA02G07620, ONIVA02G07780, ONIVA02G07790, ONIVA02G07820, ONIVA02G07850, ONIVA02G07860, ONIVA02G07970, ONIVA02G07990, ONIVA02G08330, ONIVA02G08340, ONIVA02G08430, ONIVA02G08480, ONIVA02G08600, ONIVA02G08610,
ONIVA02G08620, ONIVA02G08710, ONIVA02G08810, ONIVA02G09030, ONIVA02G09090, ONIVA02G09330, ONIVA02G09680, ONIVA02G09850, ONIVA02G09970, ONIVA02G10050, ONIVA02G10100, ONIVA02G10340, ONIVA02G10550, ONIVA02G10600, ONIVA02G11010, ONIVA02G11660, ONIVA02G11710, ONIVA02G11720, ONIVA02G11800, ONIVA02G11810, ONIVA02G11880, ONIVA02G11920, ONIVA02G12030, ONIVA02G12040, ONIVA02G12160,
ONIVA02G12320, ONIVA02G12460, ONIVA02G12690, ONIVA02G12920, ONIVA02G13280, ONIVA02G13320, ONIVA02G13910, ONIVA02G13980, ONIVA02G14210, ONIVA02G14260, ONIVA02G14380, ONIVA02G14480, ONIVA02G14550, ONIVA02G14780, ONIVA02G14800, ONIVA02G14840, ONIVA02G15130, ONIVA02G15140, ONIVA02G15150, ONIVA02G15160, ONIVA02G15320, ONIVA02G15470, ONIVA02G15510, ONIVA02G15660, ONIVA02G15880,
ONIVA02G15920, ONIVA02G16030, ONIVA02G16040, ONIVA02G16160, ONIVA02G16200, ONIVA02G16220, ONIVA02G16250, ONIVA02G16330, ONIVA02G16370, ONIVA02G16400, ONIVA02G16720, ONIVA02G16740, ONIVA02G16880, ONIVA02G16890, ONIVA02G16910, ONIVA02G17010, ONIVA02G17050, ONIVA02G17260, ONIVA02G17330, ONIVA02G17490, ONIVA02G17750, ONIVA02G17900, ONIVA02G17920, ONIVA02G18100, ONIVA02G18450,
ONIVA02G18520, ONIVA02G18540, ONIVA02G18610, ONIVA02G18620, ONIVA02G18740, ONIVA02G18880, ONIVA02G18940, ONIVA02G18960, ONIVA02G19210, ONIVA02G19220, ONIVA02G19250, ONIVA02G19440, ONIVA02G19460, ONIVA02G19470, ONIVA02G19830, ONIVA02G19860, ONIVA02G19910, ONIVA02G19950, ONIVA02G20010, ONIVA02G20160, ONIVA02G20260, ONIVA02G20280, ONIVA02G20390, ONIVA02G20500, ONIVA02G20680,
ONIVA02G20810, ONIVA02G20850, ONIVA02G20870, ONIVA02G21020, ONIVA02G21950, ONIVA02G22110, ONIVA02G22170, ONIVA02G22180, ONIVA02G22240, ONIVA02G22330, ONIVA02G22430, ONIVA02G22440, ONIVA02G22530, ONIVA02G22570, ONIVA02G22650, ONIVA02G23090, ONIVA02G23190, ONIVA02G23210, ONIVA02G23350, ONIVA02G23360, ONIVA02G23520, ONIVA02G23700, ONIVA02G23740, ONIVA02G23750, ONIVA02G23760,
ONIVA02G23850, ONIVA02G24030, ONIVA02G24050, ONIVA02G24130, ONIVA02G24190, ONIVA02G24330, ONIVA02G24690, ONIVA02G25040, ONIVA02G25140, ONIVA02G25350, ONIVA02G25470, ONIVA02G25560, ONIVA02G25670, ONIVA02G25900, ONIVA02G26050, ONIVA02G26100, ONIVA02G26180, ONIVA02G26250, ONIVA02G26560, ONIVA02G26770, ONIVA02G26930, ONIVA02G27080, ONIVA02G27170, ONIVA02G27420, ONIVA02G27470,
ONIVA02G27680, ONIVA02G27800, ONIVA02G27810, ONIVA02G27850, ONIVA02G27880, ONIVA02G28070, ONIVA02G28370, ONIVA02G28560, ONIVA02G28580, ONIVA02G28670, ONIVA02G28990, ONIVA02G29050, ONIVA02G29070, ONIVA02G29220, ONIVA02G29270, ONIVA02G29390, ONIVA02G29500, ONIVA02G29550, ONIVA02G29610, ONIVA02G29630, ONIVA02G29750, ONIVA02G29930, ONIVA02G29940, ONIVA02G30180, ONIVA02G30490,
ONIVA02G30580, ONIVA02G30660, ONIVA02G30670, ONIVA02G30790, ONIVA02G30870, ONIVA02G30980, ONIVA02G31100, ONIVA02G31280, ONIVA02G31390, ONIVA02G31590, ONIVA02G31780, ONIVA02G31860, ONIVA02G31910, ONIVA02G32050, ONIVA02G32060, ONIVA02G32080, ONIVA02G32100, ONIVA02G32210, ONIVA02G33120, ONIVA02G33200, ONIVA02G33510, ONIVA02G33570, ONIVA02G33690, ONIVA02G33790, ONIVA02G33800,
ONIVA02G34010, ONIVA02G34050, ONIVA02G34080, ONIVA02G34300, ONIVA02G34560, ONIVA02G34620, ONIVA02G34650, ONIVA02G34700, ONIVA02G34980, ONIVA02G35010, ONIVA02G35030, ONIVA02G35200, ONIVA02G35230, ONIVA02G35310, ONIVA02G35320, ONIVA02G35730, ONIVA02G35740, ONIVA02G35810, ONIVA02G35830, ONIVA02G35980, ONIVA02G35990, ONIVA02G36120, ONIVA02G36290, ONIVA02G36310, ONIVA02G36400,
ONIVA02G36420, ONIVA02G36640, ONIVA02G36680, ONIVA02G36930, ONIVA02G36970, ONIVA02G37070, ONIVA02G37190, ONIVA02G37360, ONIVA02G37370, ONIVA02G37470, ONIVA02G37530, ONIVA02G37720, ONIVA02G37750, ONIVA02G38020, ONIVA02G38210, ONIVA02G38570, ONIVA02G38580, ONIVA02G38620, ONIVA02G38630, ONIVA02G38660, ONIVA02G38910, ONIVA02G39100, ONIVA02G39710, ONIVA02G39930, ONIVA02G40120,
ONIVA02G40280, ONIVA02G40620, ONIVA02G41020, ONIVA03G00030, ONIVA03G00090, ONIVA03G00230, ONIVA03G00380, ONIVA03G00670, ONIVA03G00740, ONIVA03G00770, ONIVA03G01030, ONIVA03G01120, ONIVA03G01270, ONIVA03G01280, ONIVA03G01370, ONIVA03G01750, ONIVA03G01810, ONIVA03G01880, ONIVA03G01920, ONIVA03G01970, ONIVA03G02160, ONIVA03G02170, ONIVA03G02450, ONIVA03G02460, ONIVA03G02520,
ONIVA03G02530, ONIVA03G02580, ONIVA03G02690, ONIVA03G03200, ONIVA03G03310, ONIVA03G03390, ONIVA03G03740, ONIVA03G03750, ONIVA03G03790, ONIVA03G03900, ONIVA03G04020, ONIVA03G04080, ONIVA03G04160, ONIVA03G04390, ONIVA03G04450, ONIVA03G04480, ONIVA03G04570, ONIVA03G04830, ONIVA03G05000, ONIVA03G05140, ONIVA03G05150, ONIVA03G05280, ONIVA03G06160, ONIVA03G06180, ONIVA03G06810,
ONIVA03G06830, ONIVA03G06840, ONIVA03G07000, ONIVA03G07010, ONIVA03G07170, ONIVA03G07280, ONIVA03G07540, ONIVA03G07690, ONIVA03G07700, ONIVA03G07940, ONIVA03G07970, ONIVA03G08340, ONIVA03G08460, ONIVA03G08470, ONIVA03G08570, ONIVA03G08580, ONIVA03G08610, ONIVA03G08730, ONIVA03G08950, ONIVA03G09140, ONIVA03G09510, ONIVA03G09730, ONIVA03G09960, ONIVA03G09980, ONIVA03G10180,
ONIVA03G10340, ONIVA03G10500, ONIVA03G10550, ONIVA03G10590, ONIVA03G10730, ONIVA03G10770, ONIVA03G11010, ONIVA03G11340, ONIVA03G11540, ONIVA03G11550, ONIVA03G11640, ONIVA03G11780, ONIVA03G11800, ONIVA03G11880, ONIVA03G12310, ONIVA03G12330, ONIVA03G12390, ONIVA03G12530, ONIVA03G12600, ONIVA03G12770, ONIVA03G12840, ONIVA03G12890, ONIVA03G12930, ONIVA03G13080, ONIVA03G13420,
ONIVA03G13440, ONIVA03G13510, ONIVA03G13530, ONIVA03G13700, ONIVA03G13740, ONIVA03G13830, ONIVA03G13850, ONIVA03G14460, ONIVA03G14940, ONIVA03G15100, ONIVA03G15280, ONIVA03G15520, ONIVA03G15530, ONIVA03G15560, ONIVA03G15590, ONIVA03G15840, ONIVA03G15850, ONIVA03G16010, ONIVA03G16220, ONIVA03G16230, ONIVA03G16320, ONIVA03G16630, ONIVA03G16890, ONIVA03G17190, ONIVA03G17310,
ONIVA03G17750, ONIVA03G18350, ONIVA03G18540, ONIVA03G18710, ONIVA03G18820, ONIVA03G18910, ONIVA03G19080, ONIVA03G19240, ONIVA03G19250, ONIVA03G19280, ONIVA03G19290, ONIVA03G19450, ONIVA03G19460, ONIVA03G19510, ONIVA03G19840, ONIVA03G19850, ONIVA03G19870, ONIVA03G19890, ONIVA03G20020, ONIVA03G20030, ONIVA03G20080, ONIVA03G20110, ONIVA03G20150, ONIVA03G20210, ONIVA03G20430,
ONIVA03G20480, ONIVA03G20850, ONIVA03G20860, ONIVA03G20890, ONIVA03G21120, ONIVA03G21130, ONIVA03G21200, ONIVA03G21260, ONIVA03G21300, ONIVA03G21480, ONIVA03G21520, ONIVA03G21640, ONIVA03G22000, ONIVA03G22110, ONIVA03G22190, ONIVA03G22310, ONIVA03G22320, ONIVA03G22340, ONIVA03G22390, ONIVA03G22490, ONIVA03G22580, ONIVA03G22750, ONIVA03G23370, ONIVA03G23420, ONIVA03G23520,
ONIVA03G23730, ONIVA03G23740, ONIVA03G23800, ONIVA03G24270, ONIVA03G24300, ONIVA03G24890, ONIVA03G24900, ONIVA03G24910, ONIVA03G24920, ONIVA03G24940, ONIVA03G24960, ONIVA03G25290, ONIVA03G25420, ONIVA03G25430, ONIVA03G25520, ONIVA03G26140, ONIVA03G26190, ONIVA03G26330, ONIVA03G26430, ONIVA03G26530, ONIVA03G26720, ONIVA03G26730, ONIVA03G26780, ONIVA03G26790, ONIVA03G26830,
ONIVA03G26940, ONIVA03G27040, ONIVA03G27080, ONIVA03G27110, ONIVA03G27480, ONIVA03G27560, ONIVA03G27570, ONIVA03G27850, ONIVA03G27880, ONIVA03G27930, ONIVA03G27960, ONIVA03G28010, ONIVA03G28430, ONIVA03G28450, ONIVA03G28690, ONIVA03G28730, ONIVA03G28880, ONIVA03G29240, ONIVA03G29340, ONIVA03G29440, ONIVA03G29830, ONIVA03G29980, ONIVA03G30070, ONIVA03G30190, ONIVA03G30210,
ONIVA03G30220, ONIVA03G30230, ONIVA03G30240, ONIVA03G30260, ONIVA03G30370, ONIVA03G30550, ONIVA03G30570, ONIVA03G30710, ONIVA03G30890, ONIVA03G31090, ONIVA03G31120, ONIVA03G31130, ONIVA03G31280, ONIVA03G31330, ONIVA03G31540, ONIVA03G31550, ONIVA03G31580, ONIVA03G31680, ONIVA03G31830, ONIVA03G31840, ONIVA03G31970, ONIVA03G32080, ONIVA03G32390, ONIVA03G32510, ONIVA03G32600,
ONIVA03G32630, ONIVA03G32760, ONIVA03G33030, ONIVA03G33500, ONIVA03G33720, ONIVA03G33820, ONIVA03G33910, ONIVA03G33920, ONIVA03G34350, ONIVA03G34420, ONIVA03G34450, ONIVA03G34510, ONIVA03G34620, ONIVA03G34920, ONIVA03G35100, ONIVA03G35250, ONIVA03G35330, ONIVA03G35360, ONIVA03G35450, ONIVA03G35580, ONIVA03G35790, ONIVA03G35880, ONIVA03G36010, ONIVA03G36230, ONIVA03G36260,
ONIVA03G36380, ONIVA03G36480, ONIVA03G36510, ONIVA03G36530, ONIVA03G36540, ONIVA03G36660, ONIVA03G36880, ONIVA03G36900, ONIVA03G37040, ONIVA03G37080, ONIVA03G37230, ONIVA03G37360, ONIVA03G37440, ONIVA03G37510, ONIVA03G37570, ONIVA03G37660, ONIVA03G37670, ONIVA03G37840, ONIVA03G38150, ONIVA03G38190, ONIVA03G38210, ONIVA03G38250, ONIVA03G38320, ONIVA03G38550, ONIVA03G38590,
ONIVA03G38610, ONIVA03G38730, ONIVA03G39150, ONIVA03G39190, ONIVA03G39200, ONIVA03G39210, ONIVA03G39260, ONIVA03G39280, ONIVA03G39380, ONIVA03G39510, ONIVA03G39580, ONIVA03G39730, ONIVA03G39840, ONIVA03G40000, ONIVA03G40010, ONIVA03G40170, ONIVA03G40450, ONIVA03G40570, ONIVA03G40670, ONIVA03G40850, ONIVA03G40890, ONIVA03G40900, ONIVA03G40910, ONIVA03G41100, ONIVA03G41830,
ONIVA03G42030, ONIVA03G42090, ONIVA03G42270, ONIVA03G42320, ONIVA03G42380, ONIVA03G42390, ONIVA03G42410, ONIVA03G42520, ONIVA03G42580, ONIVA03G42630, ONIVA03G42720, ONIVA03G43180, ONIVA03G43360, ONIVA03G43410, ONIVA03G43580, ONIVA03G43630, ONIVA04G00120, ONIVA04G00300, ONIVA04G00500, ONIVA04G00590, ONIVA04G00610, ONIVA04G00620, ONIVA04G00680, ONIVA04G00700, ONIVA04G00720,
ONIVA04G00730, ONIVA04G01140, ONIVA04G01220, ONIVA04G01340, ONIVA04G01440, ONIVA04G01480, ONIVA04G01520, ONIVA04G01540, ONIVA04G01550, ONIVA04G01930, ONIVA04G02210, ONIVA04G02410, ONIVA04G03150, ONIVA04G03180, ONIVA04G03370, ONIVA04G03490, ONIVA04G03520, ONIVA04G03550, ONIVA04G03570, ONIVA04G03850, ONIVA04G03930, ONIVA04G04060, ONIVA04G04070, ONIVA04G04090, ONIVA04G04210,
ONIVA04G04230, ONIVA04G04350, ONIVA04G04670, ONIVA04G04810, ONIVA04G04910, ONIVA04G04930, ONIVA04G04980, ONIVA04G05050, ONIVA04G05090, ONIVA04G05100, ONIVA04G05200, ONIVA04G05770, ONIVA04G05780, ONIVA04G06200, ONIVA04G06330, ONIVA04G06510, ONIVA04G06570, ONIVA04G06740, ONIVA04G06760, ONIVA04G06780, ONIVA04G07020, ONIVA04G07640, ONIVA04G07730, ONIVA04G08260, ONIVA04G08270,
ONIVA04G08630, ONIVA04G08690, ONIVA04G08790, ONIVA04G08800, ONIVA04G09030, ONIVA04G09170, ONIVA04G09180, ONIVA04G09200, ONIVA04G09280, ONIVA04G09290, ONIVA04G09820, ONIVA04G09840, ONIVA04G10340, ONIVA04G10350, ONIVA04G10360, ONIVA04G10430, ONIVA04G10500, ONIVA04G10510, ONIVA04G10520, ONIVA04G10570, ONIVA04G10610, ONIVA04G10620, ONIVA04G10790, ONIVA04G10810, ONIVA04G10940,
ONIVA04G11050, ONIVA04G11130, ONIVA04G11310, ONIVA04G11570, ONIVA04G11610, ONIVA04G11660, ONIVA04G11820, ONIVA04G11890, ONIVA04G12000, ONIVA04G12610, ONIVA04G12920, ONIVA04G12980, ONIVA04G13230, ONIVA04G13270, ONIVA04G13600, ONIVA04G14100, ONIVA04G14120, ONIVA04G14410, ONIVA04G14420, ONIVA04G14660, ONIVA04G14750, ONIVA04G14850, ONIVA04G14890, ONIVA04G14940, ONIVA04G15030,
ONIVA04G15040, ONIVA04G15070, ONIVA04G15400, ONIVA04G15520, ONIVA04G15570, ONIVA04G15690, ONIVA04G15720, ONIVA04G15760, ONIVA04G16040, ONIVA04G16440, ONIVA04G16550, ONIVA04G16640, ONIVA04G16710, ONIVA04G16780, ONIVA04G16980, ONIVA04G17010, ONIVA04G17250, ONIVA04G17530, ONIVA04G17630, ONIVA04G17670, ONIVA04G17730, ONIVA04G17800, ONIVA04G17900, ONIVA04G17970, ONIVA04G17980,
ONIVA04G18160, ONIVA04G18170, ONIVA04G18300, ONIVA04G18350, ONIVA04G18660, ONIVA04G18750, ONIVA04G18990, ONIVA04G19020, ONIVA04G19270, ONIVA04G19280, ONIVA04G19510, ONIVA04G19530, ONIVA04G19730, ONIVA04G19880, ONIVA04G19910, ONIVA04G19920, ONIVA04G20130, ONIVA04G20190, ONIVA04G20330, ONIVA04G20420, ONIVA04G20800, ONIVA04G20990, ONIVA04G21230, ONIVA04G21400, ONIVA04G21610,
ONIVA04G21790, ONIVA04G22020, ONIVA04G22160, ONIVA04G22390, ONIVA04G22470, ONIVA04G22610, ONIVA04G22760, ONIVA04G23160, ONIVA04G23790, ONIVA04G24030, ONIVA04G24190, ONIVA04G24210, ONIVA04G24370, ONIVA04G24560, ONIVA04G24580, ONIVA04G24640, ONIVA04G24850, ONIVA04G24910, ONIVA04G25130, ONIVA04G25510, ONIVA04G25590, ONIVA04G25620, ONIVA04G26000, ONIVA04G26040, ONIVA04G26330,
ONIVA04G26380, ONIVA04G26410, ONIVA04G26540, ONIVA04G26550, ONIVA04G26720, ONIVA04G26810, ONIVA04G26830, ONIVA04G26840, ONIVA04G26860, ONIVA04G27000, ONIVA04G27770, ONIVA04G27780, ONIVA04G27800, ONIVA04G27860, ONIVA04G27870, ONIVA04G27910, ONIVA04G27970, ONIVA04G28070, ONIVA04G28300, ONIVA04G28320, ONIVA04G28350, ONIVA04G28670, ONIVA04G28800, ONIVA04G28920, ONIVA04G29140,
ONIVA04G29350, ONIVA04G29470, ONIVA04G29560, ONIVA04G30070, ONIVA05G00020, ONIVA05G00620, ONIVA05G00660, ONIVA05G01030, ONIVA05G01140, ONIVA05G01150, ONIVA05G01220, ONIVA05G01480, ONIVA05G01770, ONIVA05G01840, ONIVA05G01940, ONIVA05G01960, ONIVA05G02110, ONIVA05G02290, ONIVA05G02600, ONIVA05G02710, ONIVA05G02870, ONIVA05G02910, ONIVA05G03020, ONIVA05G03180, ONIVA05G03390,
ONIVA05G03470, ONIVA05G03480, ONIVA05G03550, ONIVA05G03610, ONIVA05G03680, ONIVA05G03890, ONIVA05G04050, ONIVA05G04250, ONIVA05G04280, ONIVA05G04330, ONIVA05G04480, ONIVA05G04680, ONIVA05G05140, ONIVA05G05160, ONIVA05G05250, ONIVA05G05290, ONIVA05G05330, ONIVA05G05500, ONIVA05G05510, ONIVA05G05530, ONIVA05G05550, ONIVA05G05730, ONIVA05G05790, ONIVA05G06050, ONIVA05G06100,
ONIVA05G06210, ONIVA05G06250, ONIVA05G06340, ONIVA05G06420, ONIVA05G06440, ONIVA05G06460, ONIVA05G06480, ONIVA05G06580, ONIVA05G06650, ONIVA05G06710, ONIVA05G06870, ONIVA05G06930, ONIVA05G06950, ONIVA05G07080, ONIVA05G07120, ONIVA05G07200, ONIVA05G07340, ONIVA05G07350, ONIVA05G08150, ONIVA05G08310, ONIVA05G08610, ONIVA05G09140, ONIVA05G09410, ONIVA05G09770, ONIVA05G09900,
ONIVA05G10200, ONIVA05G10210, ONIVA05G10550, ONIVA05G10940, ONIVA05G10950, ONIVA05G11150, ONIVA05G11590, ONIVA05G11740, ONIVA05G11800, ONIVA05G12220, ONIVA05G12600, ONIVA05G12660, ONIVA05G12670, ONIVA05G12720, ONIVA05G12790, ONIVA05G12920, ONIVA05G12990, ONIVA05G13360, ONIVA05G13500, ONIVA05G13590, ONIVA05G13610, ONIVA05G13650, ONIVA05G13680, ONIVA05G13760, ONIVA05G13990
